A KEGG organism pathway
Organism: Acidianus hospitalis (Prokaryotes > Archaea > Thermoproteota > Acidianus)
Genes are placed on KEGG's reference pathway by orthology. The organism may not use every step.

[Reactions]
D-Glucose 1-phosphate => dTDP-glucose. dTTP + D-Glucose 1-phosphate <=> Diphosphate + dTDP-glucose (R02328, EC 2.7.7.24). Catalysed by glucose-1-phosphate thymidylyltransferase: Ahos_1458; UDP-N-acetylglucosamine diphosphorylase / glucose-1-phosphate thymidylyltransferase / UDP-N-acetylgalactosamine diphosphorylase / glucosamine-1-phosphate N-acetyltransferase / galactosamine-1-phosphate N-acetyltransferase: Ahos_0822.
dTDP-4-dehydro-beta-L-rhamnose => dTDP-L-rhamnose. dTDP-L-rhamnose + NADP+ <=> dTDP-4-dehydro-beta-L-rhamnose + NADPH + H+ (R02777, EC 1.1.1.133). Catalysed by dTDP-4-dehydrorhamnose reductase: Ahos_0129.
D-Glucose 1-phosphate <=> D-Glucose 6-phosphate (R08639, EC 5.4.2.2). Catalysed by phosphomannomutase / phosphoglucomutase: Ahos_0595.
D-Glucose 6-phosphate <=> 1D-myo-Inositol 3-phosphate (R07324, EC 5.5.1.4). Catalysed by myo-inositol-1-phosphate synthase: Ahos_1356, Ahos_1188.
1D-myo-Inositol 3-phosphate => myo-Inositol. 1D-myo-Inositol 3-phosphate + H2O <=> myo-Inositol + Orthophosphate (R01187, EC 3.1.3.25). Catalysed by myo-inositol-1(or 4)-monophosphatase: Ahos_2211.

This pathway is Streptomycin biosynthesis - Acidianus hospitalis.
KEGG pathway aho00521
Class: Metabolism > Biosynthesis of other secondary metabolites
